1071947.4 (emmamglass/ProbioticsAndWomensHealth): Methane metabolism
Organism: Pasteurella oralis
10 reactions and 17 genes.
The model file names no subsystems; reactions are grouped by the subsystem or pathway that their identifiers have in BiGG, VMH, KEGG or MetaCyc, so a group may be only a fragment of its pathway.
Identifiers like fnc:HMPREF0946_01282 are KEGG genes, often of other species, which seem to stand in for this genome's matching genes.

1. 5,10-methylenetetrahydromethanopterin:glycine hydroxymethyltransferase, EC 2.1.2.-, 2.1.2.1
   H4MPT + L-Serine ⇌ 5,10-Methylenetetrahydromethanopterin + H2O + Glycine  (cytosol)
   Genes: fnc:HMPREF0946_01282 or rgl:CS053_14505 or pmu:PM0225

2. Fructose-Bisphosphate Aldolase, Putative, EC 4.1.2.13
   Glycerone-phosphate + Glyceraldehyde3-phosphate ⇌ D-fructose-1,6-bisphosphate  (cytosol)
   Genes: pdag:4362423_01916 or pmp:Pmu_14730 or dov:DSCO28_33870

3. Phosphofructokinase, EC 2.7.1.11
   ATP + D-fructose-6-phosphate ⇌ ADP + H+ + D-fructose-1,6-bisphosphate  (cytosol)
   Genes: pmu:PM0069

4. Fructose-1,6-Bisphosphatase, Putative / D-Fructose-1,6-Bisphosphate 1-Phosphohydrolase, Putative / Fbpase, Putative, EC 3.1.3.11
   H2O + D-fructose-1,6-bisphosphate ⇌ Phosphate + D-fructose-6-phosphate  (cytosol)
   Genes: avt:NCTC3438_01861 or pdag:4362423_01796

5. S-FORMYLGLUTATHIONE-HYDROLASE-RXN, EC 3.1.2.12
   S-Formylglutathione + H2O ⇌ GSH + Formate + H+  (cytosol)
   Genes: this:HZT40_21350 or pgi:PG_0425

6. rxn07849, EC 1.2.99.5
   Formylmethanofuran + H2O ⇌ Methanofuran + Formate  (cytosol)
   Genes: afg:AFULGI_00004370

7. Formate dehydrogenase (NADP+), EC 1.17.1.10, 1.2.1.43
   NADP + Formate → NADPH + CO2  (cytosol)
   Genes: dal:Dalk_2596

8. L-glutamate:coenzyme gamma-F420-2 (ADP-forming), EC 6.3.2.32
   Coenzyme F420 + ATP + L-Glutamate → 5-O-({[(2S)-1-{[(1S)-1-carboxylato-4-{[(1S)-1-carboxylato-4-{[(1S)-1,3-dicarboxylatopropyl]amino}-4-oxobutyl]amino}-4-oxobutyl]amino}-1-oxopropan-2-yl]oxy}phosphinato)-1-deoxy-1-(8-hydroxy-2,4-dioxo-2H-pyrimido[4,5-b]quinolin-3-id-10(4H)-yl)-D-ribitol + ADP + Phosphate + H+  (cytosol)
   Genes: cman:A9D14_02485

9. (2S)-Lactyl-2-Diphospho-5'-Guanosine:7,8-Didemethyl-8-Hydroxy-5-Deazariboflavin Lactylphosphotransferase, EC 2.7.8.28
   7,8-didemethyl-8-hydroxy-5-deazariboflavin + lactyl-(2)-diphospho-(5')-guanosine → 10-[(2S,3S,4R)-5-{[(1S)-1-carboxylatoethyl phosphonato]oxy}-2,3,4-trihydroxypentyl]-8-hydroxy- 2,4-dioxo-2H,3H,4H,10H-pyrimido[4,5-b]quinolin-3-ide + H+ + GMP  (cytosol)
   Genes: aaw:AVL56_00745

10. carbon-monoxide,water:ferredoxin oxidoreductase, EC 1.2.7.4
   Reducedferredoxin + CO2 + 3 H+ ⇌ CO + Oxidizedferredoxin + H2O  (cytosol)
   Genes: barb:AOA66_1499 or cthm:CFE_0172

Genes: fnc:HMPREF0946_01282, rgl:CS053_14505, pmu:PM0225, pdag:4362423_01916, pmp:Pmu_14730, dov:DSCO28_33870, this:HZT40_21350, pgi:PG_0425, cman:A9D14_02485, aaw:AVL56_00745, pmu:PM0069, afg:AFULGI_00004370, barb:AOA66_1499, cthm:CFE_0172, avt:NCTC3438_01861, pdag:4362423_01796, dal:Dalk_2596